Organism: Mus musculus (translated from human by orthology)
Evidence: text mining, prediction, high-throughput screens or automatic expansion of pathway diagrams; not curated as such by hand

Text-mined or predicted regulation:
Nr1h3 (Oxysterols receptor LXR-alpha) induces transcription of [this gene product] [ExTRI, GEREDB; PMID 18276933]
Ssrp1 (FACT complex subunit SSRP1) induces transcription of [this gene product] [ExTRI; PMID 11432852]
Znf263 (Zinc finger protein 263) regulates transcription of [this gene product] [PAZAR, DoRothEA confidence D; PMID 19887448]
Transcription factors without a cited paper, each regulates transcription of [this gene product]: Adnp, Esr2, Klf13, Setdb1, Zhx1 [ReMap, DoRothEA confidence D]; Cebpa, Ctcf, Esr1, Fos, Hnf4a, Spi1, Stat1 [PAZAR, DoRothEA confidence D]; Ets1 [ARACNe-GTEx, RegNetwork, TRED, DoRothEA confidence D]; Gata2 [ARACNe-GTEx, PAZAR, DoRothEA confidence D]; Nfkb1 [RegNetwork, TRED, DoRothEA confidence D]; Tfap2c [HOCOMOCO, PAZAR, DoRothEA confidence C]

Target: Eng
Identifier: Q63961
Protein name: Endoglin